A KEGG organism pathway
Organism: Microlunatus sp. Gsoil 973 (Prokaryotes > Bacteria > Actinomycetota > Microlunatus)
The steps and any description are KEGG's general ones. This genome's genes are matched to them by orthology.

Reactions
UDP-glucose => UDP-6-sulfoquinovose. UDP-glucose + Sulfite <=> UDP-6-sulfoquinovose + H2O (R05775, EC 3.13.1.1). Catalysed by UDP-sulfoquinovose synthase: GJV80_11155.
(2R)-3-Sulfolactate <=> 3-Sulfopyruvate. (2R)-3-Sulfolactate + NAD+ <=> 3-Sulfopyruvate + NADH + H+ (R07136, EC 1.1.1.37). Catalysed by malate dehydrogenase: GJV80_22655.

The pathway described above: Sulfoquinovose metabolism - Microlunatus sp. Gsoil 973
KEGG pathway micg00566
